Pathway: Base excision repair - Acidovorax radicis
KEGG pathway arad03410
Organism: Acidovorax radicis (Prokaryotes > Bacteria > Betaproteobacteria > Acidovorax)
Derived from the reference map by orthology, which does not show that the pathway is active here.
Class: Genetic Information Processing > Replication and repair

Base excision repair (BER) is the predominant DNA damage repair pathway for the processing of small base lesions, derived from oxidation and alkylation damages. BER is normally defined as DNA repair initiated by lesion-specific DNA glycosylases and completed by either of the two sub-pathways: short-patch BER where only one nucleotide is replaced and long-patch BER where 2-13 nucleotides are replaced. Each sub-pathway of BER relies on the formation of protein complexes that assemble at the site of the DNA lesion and facilitate repair in a coordinated fashion. This process of complex formation appears to provide an increase in specificity and efficiency to the BER pathway, thereby facilitating the maintenance of genome integrity by preventing the accumulation of highly toxic repair intermediates.

Genes:
nth (KI609_14795): endonuclease III [K10773; EC 3.2.2.-, 4.2.99.18]
KI609_20685: uracil-DNA glycosylase [K03648; EC 3.2.2.27]
mutY (KI609_17965): A/G-specific adenine glycosylase [K03575; EC 3.2.2.31]
mutM (KI609_17975): bifunctional DNA-formamidopyrimidine glycosylase/DNA-(apurinic or apyrimidinic site) lyase [K10563; EC 3.2.2.23, 4.2.99.18]
KI609_15500: DNA-3-methyladenine glycosylase 2 family protein [K01247; EC 3.2.2.21]
KI609_12380: DNA-3-methyladenine glycosylase 2 family protein [K13529; EC 3.2.2.21]
KI609_02550: DNA-3-methyladenine glycosylase I [K01246; EC 3.2.2.20]
KI609_21275: hypothetical protein [K21929; EC 3.2.2.27]
xth (KI609_01505): exodeoxyribonuclease III [K01142; EC 3.1.11.2]
xth (KI609_08580): exodeoxyribonuclease III [K01142; EC 3.1.11.2]
polA (KI609_06565): DNA polymerase I [K02335; EC 2.7.7.7]
recJ (KI609_06015): single-stranded-DNA-specific exonuclease RecJ [K07462; EC 3.1.-.-]
ligA (KI609_11610): NAD-dependent DNA ligase LigA [K01972; EC 6.5.1.2]
